A KEGG organism pathway
Organism: Glarea lozoyensis (Eukaryotes > Fungi > Ascomycetes > Leotiomycetes)
The steps and any description are KEGG's general ones. This genome's genes are matched to them by orthology.

Interactions and regulation (reference wiring, genes placed by orthology):
3',5'-Cyclic AMP activates GLAREA_07832 [PKA]/GLAREA_10700 [PKA].
GLAREA_01081 [GNB1] activates GLAREA_05297 [RHOA].

Genes:
GLAREA_01081: WD40 repeat-like protein [K04536]
GLAREA_07832: Protein kinase-like (PK-like) [K04345; EC 2.7.11.11]
GLAREA_10700: Protein kinase-like (PK-like) [K04345; EC 2.7.11.11]
GLAREA_04041: P-loop containing nucleoside triphosphate hydrolase [K04630]
GLAREA_06063: P-loop containing nucleoside triphosphate hydrolase [K04630]
GLAREA_07234: Transducin (alpha subunit), insertion [K04630]
GLAREA_07702: hypothetical protein [K14685]
GLAREA_05297: P-loop containing nucleoside triphosphate hydrolase [K04513]
GLAREA_02067: hypothetical protein [K07297]
GLAREA_07763: hypothetical protein [K07297]
GLAREA_11640: hypothetical protein [K07297]

The pathway described above: Hormone signaling - Glarea lozoyensis
KEGG pathway glz04081
Class: Environmental Information Processing > Signaling molecules and interaction
